5-phospho-alpha-D-ribose 1-diphosphate biosynthesis in Roseinatronobacter bogoriensis subsp. barguzinensis

Class: Metabolic intermediate biosynthesis. Proteins placed by automatic annotation (unreviewed entries).

Sub-pathway: 5-phospho-alpha-D-ribose 1-diphosphate from D-ribose 5-phosphate (route I)
Step 1 of 1: ribose-phosphate diphosphokinase (EC 2.7.6.1). Genes: prs (BG454_02185, A0A2K8K5Q4)
  D-ribose 5-phosphate + ATP = 5-phospho-alpha-D-ribose 1-diphosphate + AMP + H(+) [RHEA:15609]

Sub-pathway: 5-phospho-alpha-D-ribose 1-diphosphate from D-ribose 5-phosphate (route II)
Step 3 of 3: ribose 1,5-bisphosphate phosphokinase (EC 2.7.4.23). Genes: phnN (BG454_02310, A0A2K8KAA3)
  alpha-D-ribose 1,5-bisphosphate + ATP = 5-phospho-alpha-D-ribose 1-diphosphate + ADP [RHEA:20109]

Not placed at a step:
Member: phosphopentomutase (EC 5.4.2.7). Genes: deoB (BG454_08335, A0A2K8KA40)
  alpha-D-ribose 1-phosphate = D-ribose 5-phosphate [RHEA:18793]
  2-deoxy-alpha-D-ribose 1-phosphate = 2-deoxy-D-ribose 5-phosphate [RHEA:27658]
